A KEGG organism pathway
Organism: Methylocaldum szegediense (Prokaryotes > Bacteria > other Gammaproteobacteria > Methylocaldum)
The steps and any description are KEGG's general ones. This genome's genes are matched to them by orthology.

Reactions
* (S)-3-Hydroxyhexadecanoyl-CoA <=> 3-Oxopalmitoyl-CoA. (S)-3-Hydroxyhexadecanoyl-CoA + NAD+ <=> 3-Oxopalmitoyl-CoA + NADH + H+ (R04737, EC 1.1.1.35). Catalysed by 3-hydroxyacyl-CoA dehydrogenase: MSZNOR_3456.
* 3-Oxopalmitoyl-CoA <=> Tetradecanoyl-CoA + Acetyl-CoA. Tetradecanoyl-CoA + Acetyl-CoA <=> CoA + 3-Oxopalmitoyl-CoA (R03991, EC 2.3.1.16). Catalysed by acetyl-CoA acyltransferase: fadA (MSZNOR_3457).
* (S)-3-Hydroxytetradecanoyl-CoA <=> 3-Oxotetradecanoyl-CoA. (S)-3-Hydroxytetradecanoyl-CoA + NAD+ <=> 3-Oxotetradecanoyl-CoA + NADH (R04739, EC 1.1.1.35). Catalysed by 3-hydroxyacyl-CoA dehydrogenase: MSZNOR_3456.
* 3-Oxotetradecanoyl-CoA <=> Lauroyl-CoA + Acetyl-CoA. Lauroyl-CoA + Acetyl-CoA <=> CoA + 3-Oxotetradecanoyl-CoA (R03858, EC 2.3.1.16). Catalysed by acetyl-CoA acyltransferase: fadA.
* (S)-3-Hydroxydodecanoyl-CoA <=> 3-Oxododecanoyl-CoA. (S)-3-Hydroxydodecanoyl-CoA + NAD+ <=> 3-Oxododecanoyl-CoA + NADH + H+ (R04741, EC 1.1.1.35). Catalysed by 3-hydroxyacyl-CoA dehydrogenase: MSZNOR_3456.
* 3-Oxododecanoyl-CoA <=> Decanoyl-CoA + Acetyl-CoA. Decanoyl-CoA + Acetyl-CoA <=> CoA + 3-Oxododecanoyl-CoA (R04742, EC 2.3.1.16). Catalysed by acetyl-CoA acyltransferase: fadA.
* (S)-Hydroxydecanoyl-CoA <=> 3-Oxodecanoyl-CoA. (S)-Hydroxydecanoyl-CoA + NAD+ <=> 3-Oxodecanoyl-CoA + NADH + H+ (R04743, EC 1.1.1.35). Catalysed by 3-hydroxyacyl-CoA dehydrogenase: MSZNOR_3456.
* 3-Oxodecanoyl-CoA <=> Octanoyl-CoA + Acetyl-CoA. Octanoyl-CoA + Acetyl-CoA <=> CoA + 3-Oxodecanoyl-CoA (R03778, EC 2.3.1.16). Catalysed by acetyl-CoA acyltransferase: fadA.
* (S)-3-Hydroxyoctanoyl-CoA <=> 3-Oxooctanoyl-CoA. (S)-3-Hydroxyoctanoyl-CoA + NAD+ <=> 3-Oxooctanoyl-CoA + NADH + H+ (R04745, EC 1.1.1.35). Catalysed by 3-hydroxyacyl-CoA dehydrogenase: MSZNOR_3456.
* 3-Oxooctanoyl-CoA <=> Hexanoyl-CoA + Acetyl-CoA. Hexanoyl-CoA + Acetyl-CoA <=> CoA + 3-Oxooctanoyl-CoA (R04747, EC 2.3.1.16). Catalysed by acetyl-CoA acyltransferase: fadA.
* (S)-Hydroxyhexanoyl-CoA <=> 3-Oxohexanoyl-CoA. (S)-Hydroxyhexanoyl-CoA + NAD+ <=> 3-Oxohexanoyl-CoA + NADH + H+ (R04748, EC 1.1.1.35). Catalysed by 3-hydroxyacyl-CoA dehydrogenase: MSZNOR_3456.
* 3-Oxohexanoyl-CoA <=> Butanoyl-CoA + Acetyl-CoA. Acetyl-CoA + Butanoyl-CoA <=> CoA + 3-Oxohexanoyl-CoA (R01177, EC 2.3.1.16, 2.3.1.9). Catalysed by acetyl-CoA C-acetyltransferase: yqeF (MSZNOR_0816); acetyl-CoA acyltransferase: fadA.
* (S)-3-Hydroxybutanoyl-CoA <=> Acetoacetyl-CoA. (S)-3-Hydroxybutanoyl-CoA + NAD+ <=> Acetoacetyl-CoA + NADH + H+ (R01975, EC 1.1.1.35). Catalysed by 3-hydroxyacyl-CoA dehydrogenase: MSZNOR_3456.
* Acetoacetyl-CoA <=> Acetyl-CoA. 2 Acetyl-CoA <=> CoA + Acetoacetyl-CoA (R00238, EC 2.3.1.16, 2.3.1.9). Catalysed by acetyl-CoA C-acetyltransferase: yqeF; acetyl-CoA acyltransferase: fadA.
* Hexadecanoic acid <=> Palmitoyl-CoA. ATP + Hexadecanoic acid + CoA <=> AMP + Palmitoyl-CoA + Diphosphate (R01280, EC 6.2.1.3). Catalysed by long-chain-fatty-acid---CoA ligase: MSZNOR_0849, lcfB (MSZNOR_1158), MSZNOR_2406, fadD (MSZNOR_3458).
* Acyl-carrier protein + Long-chain fatty acid <=> Long-chain acyl-[acyl-carrier protein]. ATP + Long-chain fatty acid + Acyl-carrier protein <=> AMP + Diphosphate + Long-chain acyl-[acyl-carrier protein] (R01406, EC 6.2.1.20). Catalysed by acyl-[acyl-carrier-protein]-phospholipid O-acyltransferase / long-chain-fatty-acid--[acyl-carrier-protein] ligase: aas (MSZNOR_4457).
* Primary alcohol <=> Aldehyde. Primary alcohol + NAD+ <=> Aldehyde + NADH + H+ (R00623, EC 1.1.1.1). Catalysed by alcohol dehydrogenase, propanol-preferring: adhA (MSZNOR_1982).
* Aldehyde <=> Fatty acid. Aldehyde + NAD+ + H2O <=> Fatty acid + NADH + H+ (R00631, EC 1.2.1.3). Catalysed by aldehyde dehydrogenase (NAD+): MSZNOR_0893.
* Fatty acid => omega-Hydroxy fatty acid. Fatty acid + Oxygen + 2 Reduced rubredoxin + 2 H+ <=> omega-Hydroxy fatty acid + 2 Oxidized rubredoxin + H2O (R01347, EC 1.14.15.3). Catalysed by alkane 1-monooxygenase: MSZNOR_0215.
* Oxidized rubredoxin => Reduced rubredoxin. 2 Reduced rubredoxin + NAD+ + H+ <=> 2 Oxidized rubredoxin + NADH (R02000, EC 1.18.1.1, 1.18.1.3). Catalysed by 3-phenylpropionate/trans-cinnamate dioxygenase ferredoxin reductase component: MSZNOR_0904; rubredoxin---NAD+ reductase: MSZNOR_1593.
* Reduced rubredoxin + Alkane => Primary alcohol + Oxidized rubredoxin. Alkane + 2 Reduced rubredoxin + Oxygen + 2 H+ <=> 2 Oxidized rubredoxin + Primary alcohol + H2O (R02281, EC 1.14.15.3). Catalysed by alkane 1-monooxygenase: MSZNOR_0215.

This pathway is Fatty acid degradation - Methylocaldum szegediense.
KEGG pathway msze00071
Class: Metabolism > Lipid metabolism

Modules complete in this genome
* beta-Oxidation, acyl-CoA synthesis (M00086)
